Lipopolysaccharide biosynthesis in unclassified Ruminococcaceae (metagenomic species pangenome msp_0565)
Subsystem of Gut microbiome atlas model msp_0565, a genome-scale metabolic model of unclassified Ruminococcaceae (metagenomic species pangenome msp_0565). It holds 3 reactions.
The model file names no subsystems; reactions are grouped by the subsystem or pathway that their identifiers have in BiGG, VMH, KEGG or MetaCyc, so a group may be only a fragment of its pathway.

1. D-glycero-D-manno-hepose 1-phosphate adenyltransferase, EC 2.7.-.-, 2.7.7.-
   ATP + D-Glycero-D-manno-heptose1-phosphate <-> PPi + ADP-D-glycero-D-manno-heptose  (cytosol)

2. sedoheptulose 7-phosphate isomerase, EC 5.-.-.-
   Sedoheptulose7-phosphate <-> D-Glycero-D-manno-heptose7-phosphate  (cytosol)

3. D-glycero-D-manno-heptose 7-phosphate kinase, EC 2.7.-.-, 2.7.1.-
   ATP + D-Glycero-D-manno-heptose7-phosphate -> ADP + D-Glycero-D-manno-heptose1-7-bisphosphate  (cytosol)